A KEGG organism pathway
Organism: Aquitalea sp. USM4 (Prokaryotes > Bacteria > Betaproteobacteria > Aquitalea)
The steps and any description are KEGG's general ones. This genome's genes are matched to them by orthology.

Genes
  rpoB (DKK66_05620): DNA-directed RNA polymerase subunit beta [K03043; EC 2.7.7.6]
  rpoC (DKK66_05615): DNA-directed RNA polymerase subunit beta' [K03046; EC 2.7.7.6]
  DKK66_05460: DNA-directed RNA polymerase subunit alpha [K03040; EC 2.7.7.6]
  DKK66_04155: DNA-directed RNA polymerase subunit omega [K03060; EC 2.7.7.6]

Name of this pathway: RNA polymerase - Aquitalea sp. USM4
KEGG pathway aqs03020
Class: Genetic Information Processing > Transcription
